Organism: Glycine max
Source: MapMan bin assignment (PLAZA 5.0)

Genes assigned to this bin (2):
- LOC100787174 (E3 ubiquitin-protein ligase PRT1)
- LOC100782681 (E3 ubiquitin-protein ligase PRT1)

MapMan bin: Protein homeostasis > ubiquitin-proteasome system > N-degron pathways > Arg/N-degron pathway > Arg/N-recognin activities > type-II-residues E3 ubiquitin ligase (PRT1)
Identifier: 19.2.1.2.2.2
Parent bin: Protein homeostasis > ubiquitin-proteasome system > N-degron pathways > Arg/N-degron pathway > Arg/N-recognin activities
